One subsystem of AGORA2 Rhodococcus equi 103S, a genome-scale metabolic model of Rhodococcus equi 103S, version 2.01: 3 reactions and 4 genes.

reaction | equation | compartment | EC | gene rule | PMID
2-Isopentenyl-diphosphate:ATP delta2-isopentenyltransferase | ATP + Dimethylallyl diphosphate + H+ ⇌ Isopentenyladenosine-5-triphosphate + Diphosphate | cytosol | - | WP_044990435.1 or WP_005514466.1 or REQ_RS02860 | -
O-Acetyl-L-serine acetate-lyase (adding N6-substituted adenine) | O-Acetyl-L-serine + trans-Zeatin ⇌ Acetate + H+ + Lupinate | cytosol | - | WP_022596552.1 | -
2-Isopentenyl-diphosphate:ADP delta2-isopentenyltransferase | ADP + Dimethylallyl diphosphate + H+ ⇌ Isopnetenyladenosine-5-diphosphate + Diphosphate | cytosol | - | WP_044990435.1 or WP_005514466.1 or REQ_RS02860 | -

Genes: WP_044990435.1, WP_005514466.1, REQ_RS02860, WP_022596552.1

Subsystem: Zeatin biosynthesis